phytosterol biosynthesis (plants)

Organism: Sphagnum fallax
Source: SfallaxCyc enzyme list, placed on PMN pathways by enzyme name (computationally predicted pathway/genome database)

Identifier: PWY-2541
Pathway class: Triterpenoid Biosynthesis; Sterol Biosynthesis
Sub-pathways: epoxysqualene biosynthesis
Linked pathways: (2E,6E)-farnesyl diphosphate -> trans, trans-farnesyl diphosphate biosynthesis; campesterol -> brassinosteroid biosynthesis II -> brassinosteroid biosynthesis I
Evidence in the reference record: experimental
References: PMID 15377227, 9927639, 15078327, 10356290, 12215500, 11319028, 12100483

Summary (from the reference record of this pathway):
General Background Sterols are isoprenoid-derived molecules that have essential functions in eukaryotes in general, and in higher plants in particular. In vertebrates cholesterol is by far the major sterol, whereas a mixture of various sterols is present in higher plants: sitosterol (usually predominant), stigmasterol, campesterol, isofucosterol, brassicasterol and cholesterol. Sterols are present in three forms: free sterols (the major form with a free 3β-hydroxyl), steryl esters and steryl glucosides. Free sterols are integral components of the membrane lipid bilayer and thus interact with some molecular species of phosphoglycero(sphingo) lipids. The extent of this interaction plays a functional role in the regulation of membrane fluidity and permeability. Sterols have also been shown to play important roles in embryonic development of vertebrates and the formation of membrane microdomains (rafts), which may constitute signaling centers for multiple pathways [PMID 11278759]. Finally, sterols are precursors of compounds with a high physiological activity such as brassinosteroids, an important class of plant hormones involved in growth and development [PMID 8602526], ecdysteroids in invertebrates [PMID 7791536] and plants, and antheridiol and oogoniols, sexual pheromones of aquatic fungi belonging to the saprolegniale class [PMID 1913877]. In plants: The sterol biosynthesis pathway is essentially linear until reaching 24-methylene lophenol, with a bifurcation downstream of this compound that results in two main pathways leading to 24-methyl- and 24-ethyl-sterols. The simplicity of this pathway is essentially due to i) the relatively high substrate specificity of most enzymes from the postsqualene segment of the biosynthetic chain and ii) to the channeling of substrates/products through microdomains of the endoplasmic reticulum [PMID 15377227]. A number of minor sterols have been detected suggesting that in addition to the main sterol biosynthesis pathway depicted here a number of side pathways exist. Those compounds remain largely undetected until sterol biosynthesis inhibitors are used or genes encoding various enzymes of the biosynthesis pathways are mutated. Our knowledge of the sterol biosynthesis pathway in plants results largely from the study of Arabidopsis thaliana mutants and through detecting the accumulated intermediates and/or functional complementation of the mutant phenotypes with wild type genes. Key Notes on the Enzymes: i) Of the many enzymes involved in the sterol biosynthesis pathway, very few have been purified to homogeneity. Nonetheless many genes encoding those proteins have been cloned in Arabidopsis and have been expressed in heterologous systems where the substrate specificity of the corresponding enzymes has been assessed (see individual comments on particular enzymes). ii) One of the major rate-limiting steps of this pathway is the C-24 methylation of cycloartenol catalyzed by sterol methyltransferases 1 (SMT1). iii) The obtusifoliol 14α-demethylase OBT14DM (CYP51) from Zea mays (corn) has been described as a major potential herbicide target.

Reaction steps:
[epoxysqualene biosynthesis]
1. 2 (2E,6E)-farnesyl diphosphate + NAD(P)H + H+ <=> squalene + 2 diphosphate + NAD(P)+ (EC 2.5.1.21; RXN-13162)
   enzyme: squalene synthase, encoded by Sphfalx13G038900, Sphfalx03G125000, Sphfalx12G070000
2. squalene + dioxygen + a reduced [NADPH-hemoprotein reductase] => (3S)-2,3-epoxy-2,3-dihydrosqualene + H2O + an oxidized [NADPH-hemoprotein reductase] (EC 1.14.14.17; SQUALENE-MONOOXYGENASE-RXN)
   enzyme: squalene,NADPH:oxygen oxidoreductase (2,3-epoxidizing), encoded by Sphfalx06G128700
3. (3S)-2,3-epoxy-2,3-dihydrosqualene => cycloartenol (EC 5.4.99.8; CYCLOARTENOL-SYNTHASE-RXN)
   enzyme: cycloartenol synthase, encoded by Sphfalx02G203400
4. S-adenosyl-L-methionine + cycloartenol => H+ + S-adenosyl-L-homocysteine + 24-methylenecycloartanol (EC 2.1.1.41; RXN-4021)
   no enzyme is linked to this step in the database
5. 24-methylenecycloartanol + NADH + dioxygen + H+ => 4α-hydroxymethyl,4β,14α-dimethyl-9β,19-cyclo-5α-ergost-24(24^1)-en-3β-ol + NAD+ + H2O (EC 1.14.13; RXN-11926)
   no enzyme is linked to this step in the database
6. 4α-hydroxymethyl,4β,14α-dimethyl-9β,19-cyclo-5α-ergost-24(24^1)-en-3β-ol + NADH + dioxygen + H+ => 4α-formyl,4β,14α-dimethyl-9β,19-cyclo-5α-ergost-24(24^1)-en-3β-ol + NAD+ + 2 H2O (EC 1.14.13; RXN-11925)
   no enzyme is linked to this step in the database
7. 4α-formyl,4β,14α-dimethyl-9β,19-cyclo-5α-ergost-24(24^1)-en-3β-ol + NADH + dioxygen => 4α-carboxy-4β,14α-dimethyl-9β,19-cyclo-5α-ergost-24(24^1)-en-3β-ol + NAD+ + H2O (EC 1.14.13; RXN-11927)
   no enzyme is linked to this step in the database
8. 4α-carboxy-4β,14α-dimethyl-9β,19-cyclo-5α-ergost-24(24^1)-en-3β-ol + NAD+ => cycloeucalenone + NADH + CO2 (EC 1.1.1.eh; RXN-11928)
   no enzyme is linked to this step in the database
9. cycloeucalenone + NADPH + H+ => cycloeucalenol + NADP+ (EC 1.1.1.270; RXN-11929)
   no enzyme is linked to this step in the database
10. cycloeucalenol => obtusifoliol (EC 5.5.1.9; CYCLOEUCALENOL-CYCLOISOMERASE-RXN)
   enzyme: cycloeucalenol isomerase, encoded by Sphfalx10G002900
11. obtusifoliol + 3 dioxygen + 3 reduced [NADPH-hemoprotein reductase] => 4α-methyl-5α-ergosta-8,14,24(28)-trien-3β-ol + formate + 4 H2O + 3 oxidized [NADPH-hemoprotein reductase] + H+ (EC 1.14.14.154; 1.14.13.70-RXN)
   no enzyme is linked to this step in the database
12. 4α-methyl-5α-ergosta-8,14,24(28)-trien-3β-ol + NADPH + H+ => 4α-methyl-5α-ergosta-8,24-dien-3β-ol + NADP+ (EC 1.3.1.70; RXN-4144)
   no enzyme is linked to this step in the database
13. 4α-methyl-5α-ergosta-8,24-dien-3β-ol => 24-methylenelophenol (EC 5.3.3.5; RXN-4161)
   no enzyme is linked to this step in the database
14. S-adenosyl-L-methionine + 24-methylenelophenol => H+ + 24-ethylidenelophenol + S-adenosyl-L-homocysteine (EC 2.1.1.143; 2.1.1.143-RXN)
   enzyme: sterol 24C methyltransferase, encoded by Sphfalx13G033800, Sphfalx14G014600, Sphfalx03G128700
15. 24-ethylidenelophenol + NADH + dioxygen + H+ => 4α-hydroxymethyl-stigmasta-7,24(24^1)-dien-3β-ol + NAD+ + H2O (EC 1.14.13; RXN-11935)
   no enzyme is linked to this step in the database
16. 4α-hydroxymethyl-stigmasta-7,24(24^1)-dien-3β-ol + NADH + dioxygen + H+ => 4α-formyl-stigmasta-7,24(24^1)-dien-3β-ol + NAD+ + 2 H2O (EC 1.14.13; RXN-11936)
   no enzyme is linked to this step in the database
17. 4α-formyl-stigmasta-7,24(24^1)-dien-3β-ol + NADH + dioxygen => 4α-carboxy-stigmasta-7,24(24^1)-dien-3β-ol + NAD+ + H2O (EC 1.14.13; RXN-11937)
   no enzyme is linked to this step in the database
18. 4α-carboxy-stigmasta-7,24(24^1)-dien-3β-ol + NAD+ => avenastenone + NADH + CO2 (EC 1.1.1.eh; RXN-11938)
   no enzyme is linked to this step in the database
19. avenastenone + NADPH + H+ => avenasterol + NADP+ (EC 1.1.1.270; RXN-11939)
   no enzyme is linked to this step in the database
20. avenasterol + 2 ferrocytochrome b5 + dioxygen + 2 H+ => 5-dehydroavenasterol + 2 ferricytochrome b5 + 2 H2O (EC 1.14.19.20; RXN-4209)
   no enzyme is linked to this step in the database
21. 5-dehydroavenasterol + NADPH + H+ => isofucosterol + NADP+ (EC 1.3.1.21; RXN-4210)
   no enzyme is linked to this step in the database
22. isofucosterol => Δ24-25-sitosterol (RXN-4221)
   no enzyme is linked to this step in the database
23. Δ24-25-sitosterol + H+ + NADPH => sitosterol + NADP+ (RXN-4224)
   no enzyme is linked to this step in the database
24. sitosterol + a reduced [NADPH-hemoprotein reductase] + dioxygen => stigmasterol + an oxidized [NADPH-hemoprotein reductase] + 2 H2O (EC 1.14.19.41; RXN-4243)
   enzyme: C-22 sterol desaturase, encoded by Sphfalx09G030800
25. 24-methylenelophenol + dioxygen + NADH + H+ => 4α-hydroxymethyl-ergosta-7,24(24^1)-dien-3β-ol + NAD+ + H2O (EC 1.14.13; RXN-11930)
   no enzyme is linked to this step in the database
   follows step 13
26. 4α-hydroxymethyl-ergosta-7,24(24^1)-dien-3β-ol + dioxygen + NADH + H+ => 4α-formyl-ergosta-7,24(24^1)-dien-3β-ol + NAD+ + 2 H2O (EC 1.14.13; RXN-11931)
   no enzyme is linked to this step in the database
27. 4α-formyl-ergosta-7,24(24^1)-dien-3β-ol + dioxygen + NADH => 4α-carboxy-ergosta-7,24(24^1)-dien-3β-ol + NAD+ + H2O (EC 1.14.13; RXN-11932)
   no enzyme is linked to this step in the database
28. 4α-carboxy-ergosta-7,24(24^1)-dien-3β-ol + NAD+ => episterone + NADH + CO2 (EC 1.1.1.eh; RXN-11933)
   no enzyme is linked to this step in the database
29. episterone + NADPH + H+ => episterol + NADP+ (EC 1.1.1; RXN-11934)
   no enzyme is linked to this step in the database
30. episterol + dioxygen + 2 ferrocytochrome b5 + 2 H+ => ergosta-5,7,24(28)-trien-3β-ol + 2 H2O + 2 ferricytochrome b5 (EC 1.14.19.20; RXN3O-218)
   no enzyme is linked to this step in the database
31. ergosta-5,7,24(28)-trien-3β-ol + NADPH + H+ => 24-methylenecholesterol + NADP+ (EC 1.3.1.21; RXN-707)
   no enzyme is linked to this step in the database
32. 24-methylenecholesterol => 24-methyldesmosterol (RXN-4222)
   no enzyme is linked to this step in the database
33. 24-methyldesmosterol + a reduced two electron carrier => 24-epi-campesterol + an oxidized electron carrier (EC 1.3; RXN-8353)
   no enzyme is linked to this step in the database
34. 24-epi-campesterol + NADPH + H+ + dioxygen => brassicasterol + NADP+ + 2 H2O (EC 1.14.19.41; RXN-8352)
   no enzyme is linked to this step in the database
35. H+ + 24-methyldesmosterol + NADPH => campesterol + NADP+ (EC 1.3; RXN-708)
   no enzyme is linked to this step in the database
   follows step 32
36. campesterol + NADP+ => H+ + crinosterol + NADPH (EC 1.3.1; RXN-4242)
   no enzyme is linked to this step in the database

Genes (10): Sphfalx13G038900, Sphfalx03G125000, Sphfalx12G070000, Sphfalx06G128700, Sphfalx02G203400, Sphfalx10G002900, Sphfalx13G033800, Sphfalx14G014600, Sphfalx03G128700, Sphfalx09G030800
